iron reduction and absorption

Organism: Zea mays CML277
Source: MaizeGDB_E2P2_CML277 E2P2 pathway table (computationally predicted pathway/genome database)

Identifier: PWY-5934
Synonyms: Fe(III)-reduction; Fe(II) transport; Fe(III)-chelation and Fe(II) transport; strategy I iron uptake
Pathway class: Iron Metabolism
Evidence in the reference record: experimental
References: PMID 10067892, 11389759, 12084823

Summary (from the reference record of this pathway):
Iron deficiency effects all aspects of plant development especially photosynthesis, respiration, and growth processes. Though abundant in soil iron is frequently in an insoluble form and consequently plants have evolved several tightly regulated strategies to absorb this vital micronutrient. Chelation of Fe3+ by secreted molecules from the plant roots is one such strategy [PMID 17449639]. Under low Fe conditions an iron chelate reductase is induced wich reduce the Fe3+ to Fe2+. This is then taken into the plant by Fe-regulated transporters in the roots, this mechanism is wide spread in non graminaceous plants.

Steps:
1. 2 siderophore-bound Fe(III) + NADH => 2 siderophore-bound Fe(II) + NAD+ + H+ (EC 1.16.1.7; FERRIC-CHELATE-REDUCTASE-RXN)
   enzyme: ferric-chelate reductase (NADH), encoded by Zm00024ab083030
2. a siderophore-bound Fe(II) + H+ => a siderophore + Fe2+ (RXN-14960; spontaneous)
3. 2 Fe2+ [out] => 2 Fe2+ [in] (TRANS-RXN-171; location: extracellular space to cytosol)
   no enzyme is linked to this step in the database

Genes (1): Zm00024ab083030
